Protoheme biosynthesis in Jeotgalibaca arthritidis

Class: Porphyrin-containing compound metabolism. Proteins placed by automatic annotation (unreviewed entries).

Member: coproporphyrinogen III oxidase (coproporphyrin-forming) (EC 1.3.3.15). Genes: hemG (G7057_08925, A0A6G7KB90)
  coproporphyrinogen III + 3 O2 = coproporphyrin III + 3 H2O2 [RHEA:43436]
